Cell wall organisation > hemicellulose > heteromannan
Triticum turgidum, MapMan bin assignment (PLAZA 5.0)

Identifier: 21.2.3
Parent bin: Cell wall organisation > hemicellulose
Child terms with annotated genes: Cell wall organisation > hemicellulose > heteromannan > biosynthesis (31); Cell wall organisation > hemicellulose > heteromannan > modification and degradation (19)

Cell wall organisation > hemicellulose > heteromannan > biosynthesis (31):
TRITD1Av1G002810, TRITD1Av1G128760, TRITD1Bv1G124260, TRITD2Av1G046630, TRITD2Av1G046690, TRITD2Bv1G060280, TRITD3Av1G000700, TRITD3Av1G267800, TRITD3Av1G272690, TRITD3Bv1G262540, TRITD3Bv1G267550, TRITD5Av1G049010, TRITD5Av1G163700, TRITD5Bv1G045570, TRITD5Bv1G155170, TRITD6Av1G031080, TRITD6Av1G071330, TRITD6Bv1G019630, TRITD6Bv1G044970, TRITD6Bv1G075960, TRITD7Av1G007140, TRITD7Av1G062000, TRITD7Av1G149750, TRITD7Av1G212360, TRITD7Av1G212520,
TRITD7Av1G212540, TRITD7Bv1G038920, TRITD7Bv1G108090, TRITD7Bv1G163560, TRITD7Bv1G163640, TRITD7Bv1G163650

Cell wall organisation > hemicellulose > heteromannan > modification and degradation (19):
TRITD6Av1G199460, TRITD5Av1G111170, TRITD6Bv1G194380, TRITD6Av1G199400, TRITD5Bv1G235510, TRITD3Av1G181860, TRITD7Av1G080380, TRITD3Bv1G140310, TRITD7Bv1G155710, TRITD3Av1G161840, TRITD6Bv1G194260, TRITD7Av1G188660, TRITD6Bv1G194390, TRITD1Av1G072230, TRITD6Av1G199490, TRITD3Bv1G162600, TRITD1Bv1G070710, TRITD6Bv1G194400, TRITD5Bv1G092260
